MapMan bin: Protein homeostasis > protein quality control > ER Quality Control (ERQC) machinery > calnexin/calreticulin chaperone system > alpha-1,2 mannosidase (MNS)
Species: Digitaria exilis
Database: MapMan bin assignment (PLAZA 5.0)
Identifier: 19.1.1.1.3
Parent bin: Protein homeostasis > protein quality control > ER Quality Control (ERQC) machinery > calnexin/calreticulin chaperone system

Genes assigned to this bin (2):
- Dexi3B01G0007580
- Dexi3A01G0007640
